Organism: Lotus japonicus
Source: MapMan bin assignment (MapMan store resource 543)

Light (58):
lotjagi4g1v0411800, lotjagi2g1v0304500, lotjagi4g1v0420400, lotjagi1g1v0436800, lotjagi1g1v0334500, lotjagi3g1v0089700, lotjagi5g1v0036800, lotjagi5g1v0301700, lotjagi5g1v0191200, lotjagi2g1v0288200, lotjagi3g1v0226700, lotjagi5g1v0287700, lotjagi6g1v0045200, lotjagi5g1v0234300, lotjagi4g1v0457700, lotjagi1g1v0067500, lotjagi3g1v0392500, lotjagi1g1v0394200, lotjagi3g1v0111500, lotjagi1g1v0104800, lotjagi2g1v0205900, lotjagi1g1v0676100, lotjagi1g1v0700600, lotjagi3g1v0153000, lotjagi3g1v0509000,
lotjagi1g1v0145900, lotjagi6g1v0240900, lotjagi6g1v0005600, lotjagi2g1v0144500, lotjagi1g1v0765100, lotjagi2g1v0275900_lc, lotjagi3g1v0082400, lotjagi5g1v0145600, lotjagi2g1v0308800, lotjagi4g1v0243700, lotjagi1g1v0322900, lotjagi1g1v0723200, lotjagi4g1v0149200, lotjagi4g1v0453300, lotjagi2g1v0440100, lotjagi5g1v0235100, lotjagi5g1v0149500, lotjagi5g1v0098200, lotjagi3g1v0276600, lotjagi6g1v0184600, lotjagi5g1v0095300_lc, lotjagi2g1v0311300, lotjagi6g1v0310300, lotjagi6g1v0258900, lotjagi2g1v0365900,
lotjagi5g1v0324300, lotjagi1g1v0392600, lotjagi1g1v0186200, lotjagi1g1v0243300, lotjagi6g1v0134400, lotjagi1g1v0592500, lotjagi6g1v0183200, lotjagi6g1v0210900

Symbiont (50):
lotjagi4g1v0376650 lotjagi1g1v0469300 lotjagi6g1v0363700 lotjagi2g1v0330500 lotjagi1g1v0605800 lotjagi2g1v0324000 lotjagi1g1v0800800 lotjagi6g1v0017400 lotjagi1g1v0646300 lotjagi1g1v0643700 lotjagi4g1v0224000 lotjagi3g1v0414350 lotjagi4g1v0465100 lotjagi5g1v0256800 lotjagi3g1v0501000 lotjagi1g1v0182900 lotjagi3g1v0307700 lotjagi4g1v0447900 lotjagi2g1v0141400_lc lotjagi5g1v0192700 lotjagi4g1v0114300 lotjagi1g1v0065900 lotjagi3g1v0150300 lotjagi6g1v0096200 lotjagi2g1v0091200
lotjagi1g1v0171100 lotjagi1g1v0001500 lotjagi2g1v0330600 lotjagi2g1v0343300 lotjagi5g1v0244200_lc lotjagi1g1v0257100 lotjagi2g1v0256900 lotjagi4g1v0260900 lotjagi1g1v0628300 lotjagi6g1v0258000 lotjagi1g1v0759300 lotjagi6g1v0000700 lotjagi5g1v0299300 lotjagi3g1v0376000 lotjagi3g1v0411100 lotjagi1g1v0436300 lotjagi1g1v0155100 lotjagi1g1v0759500_lc lotjagi3g1v0030100 lotjagi1g1v0498400_lc lotjagi4g1v0238900 lotjagi2g1v0394950 lotjagi2g1v0262000 lotjagi4g1v0157000 lotjagi6g1v0320000

Virus (20):
lotjagi6g1v0295700, lotjagi6g1v0055900, lotjagi4g1v0035200, lotjagi5g1v0017300, lotjagi1g1v0704800, lotjagi2g1v0416200, lotjagi3g1v0147000, lotjagi5g1v0253700, lotjagi2g1v0410200, lotjagi4g1v0015900, lotjagi1g1v0094800, lotjagi4g1v0455800, lotjagi4g1v0190300, lotjagi1g1v0095200, lotjagi5g1v0209700, lotjagi4g1v0017300, lotjagi1g1v0418700, lotjagi2g1v0007100, lotjagi5g1v0160300, lotjagi1g1v0603300

Multi-stress (1):
lotjagi6g1v0249600

Carbon dioxide (7):
lotjagi2g1v0008600, lotjagi2g1v0247500, lotjagi2g1v0428000_lc, lotjagi4g1v0009600, lotjagi4g1v0070700, lotjagi4g1v0235500, lotjagi6g1v0288200

Gravity (16):
lotjagi2g1v0134600, lotjagi6g1v0223400, lotjagi2g1v0331700, lotjagi5g1v0365900, lotjagi3g1v0031100, lotjagi5g1v0072000, lotjagi1g1v0627100, lotjagi1g1v0414100, lotjagi1g1v0531400, lotjagi2g1v0314200, lotjagi5g1v0337700, lotjagi5g1v0293400, lotjagi1g1v0461700, lotjagi4g1v0323200, lotjagi4g1v0094600, lotjagi3g1v0412400

Temperature (27):
lotjagi1g1v0333800, lotjagi1g1v0378600, lotjagi1g1v0508700, lotjagi1g1v0509100, lotjagi1g1v0632200, lotjagi2g1v0104200, lotjagi2g1v0245400, lotjagi2g1v0264100, lotjagi2g1v0335200, lotjagi3g1v0037600, lotjagi3g1v0042500, lotjagi3g1v0142500, lotjagi3g1v0157100, lotjagi3g1v0522700, lotjagi3g1v0539300, lotjagi3g1v0542200, lotjagi4g1v0128600, lotjagi4g1v0253800, lotjagi5g1v0160000, lotjagi5g1v0199900, lotjagi6g1v0010500, lotjagi6g1v0033700, lotjagi6g1v0210900, lotjagi6g1v0236800, lotjagi6g1v0237000_lc,
lotjagi6g1v0258900, lotjagi6g1v0313200

Drought (2):
lotjagi1g1v0392200, lotjagi4g1v0260700

Salinity (13):
lotjagi1g1v0125300, lotjagi1g1v0134300, lotjagi1g1v0201900, lotjagi1g1v0285500, lotjagi1g1v0414900, lotjagi3g1v0425900, lotjagi4g1v0016200, lotjagi4g1v0272000, lotjagi4g1v0359300, lotjagi5g1v0041500, lotjagi6g1v0025900, lotjagi6g1v0058600, lotjagi6g1v0246200

Toxic compounds (13):
lotjagi2g1v0380400, lotjagi1g1v0687000_lc, lotjagi4g1v0241200, lotjagi5g1v0072400, lotjagi6g1v0311500, lotjagi3g1v0224500, lotjagi6g1v0173500, lotjagi3g1v0103200, lotjagi1g1v0706900, lotjagi1g1v0706800, lotjagi1g1v0695000, lotjagi5g1v0361700, lotjagi6g1v0317100

Damage (7):
lotjagi1g1v0311500, lotjagi2g1v0096500_lc, lotjagi2g1v0284400, lotjagi3g1v0001200, lotjagi4g1v0402400, lotjagi4g1v0402700, lotjagi5g1v0283200

Pathogen (243):
lotjagi6g1v0221300, lotjagi4g1v0454100, lotjagi2g1v0078100, lotjagi3g1v0500200, lotjagi3g1v0213100_lc, lotjagi2g1v0311700, lotjagi2g1v0186700, lotjagi1g1v0783400, lotjagi6g1v0354600, lotjagi1g1v0542600_lc, lotjagi3g1v0214000, lotjagi5g1v0107200_lc, lotjagi2g1v0069700, lotjagi4g1v0252300, lotjagi1g1v0639000, lotjagi3g1v0212400, lotjagi1g1v0328600_lc, lotjagi1g1v0747400, lotjagi3g1v0310400, lotjagi1g1v0663900, lotjagi6g1v0219000_lc, lotjagi1g1v0375700, lotjagi4g1v0169000, lotjagi4g1v0108700, lotjagi6g1v0338700,
lotjagi5g1v0114700, lotjagi5g1v0135800, lotjagi1g1v0622300, lotjagi3g1v0090600, lotjagi4g1v0298600, lotjagi3g1v0385700, lotjagi3g1v0284000, lotjagi5g1v0018400, lotjagi3g1v0422900, lotjagi1g1v0033400, lotjagi4g1v0109200, lotjagi1g1v0002100, lotjagi3g1v0254800, lotjagi5g1v0261500_lc, lotjagi2g1v0310300, lotjagi1g1v0032900, lotjagi5g1v0048400, lotjagi3g1v0238500, lotjagi6g1v0205800, lotjagi1g1v0032300, lotjagi3g1v0212000, lotjagi6g1v0239300, lotjagi5g1v0023100, lotjagi2g1v0118600, lotjagi6g1v0061100,
lotjagi1g1v0091000, lotjagi6g1v0201000, lotjagi6g1v0133200, lotjagi2g1v0098800, lotjagi1g1v0184900, lotjagi2g1v0195100, lotjagi1g1v0129400_lc, lotjagi2g1v0007600, lotjagi2g1v0175700, lotjagi3g1v0199400, lotjagi3g1v0026800, lotjagi6g1v0238000, lotjagi4g1v0287600, lotjagi3g1v0225500, lotjagi3g1v0422200, lotjagi2g1v0080800, lotjagi2g1v0311500, lotjagi2g1v0310200, lotjagi2g1v0342000, lotjagi2g1v0180600, lotjagi3g1v0421400, lotjagi3g1v0108100, lotjagi1g1v0033600, lotjagi3g1v0422400, lotjagi1g1v0536600_lc,
lotjagi5g1v0295200, lotjagi3g1v0205300, lotjagi6g1v0290400, lotjagi6g1v0240000, lotjagi5g1v0211200, lotjagi2g1v0180300, lotjagi2g1v0121000_lc, lotjagi2g1v0229400, lotjagi4g1v0453700, lotjagi1g1v0689400, lotjagi1g1v0449400, lotjagi5g1v0366100, lotjagi4g1v0453900, lotjagi1g1v0537400_lc, lotjagi6g1v0239100, lotjagi2g1v0120800, lotjagi6g1v0219200_lc, lotjagi2g1v0178300, lotjagi2g1v0187100_lc, lotjagi2g1v0398100, lotjagi6g1v0224500, lotjagi3g1v0150400, lotjagi1g1v0541300_lc, lotjagi3g1v0201800, lotjagi6g1v0075000_lc,
lotjagi3g1v0425100_lc, lotjagi1g1v0031800_lc, lotjagi1g1v0538000_lc, lotjagi6g1v0237600_lc, lotjagi6g1v0196700_lc, lotjagi2g1v0118300, lotjagi3g1v0045400, lotjagi6g1v0067600, lotjagi2g1v0168700_lc, lotjagi3g1v0236000, lotjagi1g1v0580100, lotjagi1g1v0032000, lotjagi2g1v0373700, lotjagi2g1v0207200, lotjagi4g1v0099400, lotjagi1g1v0038200, lotjagi4g1v0049800, lotjagi3g1v0213000, lotjagi5g1v0343000_lc, lotjagi1g1v0039700_lc, lotjagi6g1v0193000, lotjagi5g1v0275900, lotjagi4g1v0019700, lotjagi3g1v0108200, lotjagi1g1v0538300_lc,
lotjagi4g1v0009300, lotjagi1g1v0033000, lotjagi2g1v0175300_lc, lotjagi4g1v0109000, lotjagi1g1v0231400, lotjagi2g1v0171600, lotjagi1g1v0456300, lotjagi2g1v0146300_lc, lotjagi2g1v0250900, lotjagi4g1v0238200, lotjagi6g1v0306700, lotjagi6g1v0354800, lotjagi1g1v0274700, lotjagi6g1v0195900, lotjagi6g1v0194500, lotjagi5g1v0080900, lotjagi3g1v0212600_lc, lotjagi3g1v0527200, lotjagi1g1v0032100, lotjagi2g1v0175200, lotjagi4g1v0323800, lotjagi4g1v0146700, lotjagi3g1v0105200, lotjagi1g1v0542100_lc, lotjagi4g1v0126300,
lotjagi3g1v0057500, lotjagi3g1v0316800, lotjagi1g1v0039300_lc, lotjagi2g1v0175000_lc, lotjagi1g1v0111800, lotjagi6g1v0230400_lc, lotjagi2g1v0069100, lotjagi4g1v0024900, lotjagi1g1v0045000_lc, lotjagi1g1v0185000, lotjagi1g1v0434500, lotjagi4g1v0168600, lotjagi4g1v0109300, lotjagi1g1v0530700_lc, lotjagi2g1v0156900, lotjagi3g1v0254000, lotjagi2g1v0067900, lotjagi2g1v0186500, lotjagi1g1v0724000, lotjagi6g1v0239000, lotjagi2g1v0096200, lotjagi3g1v0221600, lotjagi4g1v0217300, lotjagi5g1v0308400, lotjagi2g1v0205800,
lotjagi4g1v0411700, lotjagi6g1v0183600, lotjagi3g1v0032200_lc, lotjagi3g1v0214600, lotjagi3g1v0214400, lotjagi6g1v0238900_lc, lotjagi1g1v0573000, lotjagi1g1v0542700, lotjagi1g1v0324100, lotjagi6g1v0094600_lc, lotjagi1g1v0658400, lotjagi1g1v0033200, lotjagi3g1v0085600, lotjagi2g1v0131100, lotjagi5g1v0240400, lotjagi2g1v0250800, lotjagi1g1v0033100, lotjagi1g1v0044800, lotjagi5g1v0283100, lotjagi2g1v0341900_lc, lotjagi2g1v0174600, lotjagi1g1v0747300_lc, lotjagi2g1v0279100, lotjagi3g1v0421500_lc, lotjagi3g1v0086300_lc,
lotjagi1g1v0027700_lc, lotjagi6g1v0183700, lotjagi1g1v0033300, lotjagi1g1v0395400, lotjagi1g1v0694800, lotjagi4g1v0059300, lotjagi3g1v0422700_lc, lotjagi3g1v0305800, lotjagi1g1v0045100, lotjagi4g1v0321100, lotjagi5g1v0341400, lotjagi6g1v0234600, lotjagi3g1v0027100, lotjagi2g1v0175400_lc, lotjagi3g1v0212200, lotjagi3g1v0422800, lotjagi2g1v0174700, lotjagi3g1v0145500, lotjagi2g1v0102800, lotjagi6g1v0239400, lotjagi1g1v0039200_lc, lotjagi4g1v0028300, lotjagi1g1v0032400, lotjagi2g1v0186800, lotjagi3g1v0190100,
lotjagi2g1v0251000, lotjagi1g1v0663800, lotjagi1g1v0233100, lotjagi4g1v0109400, lotjagi1g1v0062600, lotjagi1g1v0032500, lotjagi2g1v0204900, lotjagi1g1v0033700, lotjagi5g1v0023000, lotjagi1g1v0031600, lotjagi1g1v0193400, lotjagi3g1v0090300, lotjagi4g1v0304000_lc, lotjagi3g1v0090500, lotjagi2g1v0436500, lotjagi3g1v0421800, lotjagi1g1v0038600_lc, lotjagi1g1v0541600_lc

MapMan bin: External stimuli response
Identifier: 26
Child terms with annotated genes: External stimuli response > light (58); External stimuli response > symbiont (50); External stimuli response > virus (20); External stimuli response > multi-stress (1); External stimuli response > carbon dioxide (7); External stimuli response > gravity (16); External stimuli response > temperature (27); External stimuli response > drought (2); External stimuli response > salinity (13); External stimuli response > toxic compounds (13); External stimuli response > damage (7); External stimuli response > pathogen (243)
